One subsystem of EMBL GEMs Pedobacter insulae DSM 18684, a genome-scale metabolic model of Pedobacter insulae DSM 18684: 22 reactions and 17 genes.
The model file names no subsystems; reactions are grouped by the subsystem or pathway that their identifiers have in BiGG, VMH, KEGG or MetaCyc, so a group may be only a fragment of its pathway.

1. Acetylornithine deacetylase, EC 3.5.1.16
   N2-Acetyl-L-ornithine + H2O => Acetate + Ornithine  (cytosol)
   Genes: WP_090992040.1

2. Ornithine carbamoyltransferase, EC 2.1.3.3
   Carbamoyl phosphate + Ornithine <=> L-Citrulline + H+ + Phosphate  (cytosol)
   Genes: WP_090991525.1

3. Argininosuccinate synthase, EC 6.3.4.5
   L-Aspartate + ATP + L-Citrulline => AMP + N(omega)-(L-Arginino)succinate + H+ + Diphosphate  (cytosol)
   Genes: WP_090991522.1 or WP_090991532.1

4. Argininosuccinate lyase, EC 4.3.2.1
   N(omega)-(L-Arginino)succinate <=> L-Arginine + Fumarate  (cytosol)
   Genes: WP_090991532.1

5. Arginine decarboxylase, EC 4.1.1.19
   L-Arginine + H+ => Agmatine + CO2  (cytosol)
   Genes: WP_090994502.1

6. Ornithine transaminase, EC 2.6.1.13
   2-Oxoglutarate + Ornithine => L-Glutamate + L-Glutamate 5-semialdehyde  (cytosol)
   Genes: WP_090994119.1

7. L-glutamate 5-semialdehyde dehydratase (spontaneous)
   L-Glutamate 5-semialdehyde => 1-Pyrroline-5-carboxylate + H+ + H2O  (cytosol)
   Genes: none (spontaneous)

8. 1-pyrroline-5-carboxylate dehydrogenase, EC 1.5.1.12
   1-Pyrroline-5-carboxylate + 2 H2O + NAD+ => L-Glutamate + H+ + NADH  (cytosol)
   Genes: WP_090992458.1 or WP_090992889.1 or WP_090993161.1

9. N-acetylglutamate synthase, EC 2.3.1.1
   Acetyl-CoA + L-Glutamate => N-Acetyl-L-glutamate + CoA + H+  (cytosol)

10. Acetylglutamate kinase, EC 2.7.2.8
   N-Acetyl-L-glutamate + ATP => N-Acetyl-L-glutamyl 5-phosphate + ADP  (cytosol)
   Genes: WP_090992039.1

11. N-acetyl-g-glutamyl-phosphate reductase, EC 1.2.1.38
   N-Acetyl-L-glutamate 5-semialdehyde + NADP+ + Phosphate <=> N-Acetyl-L-glutamyl 5-phosphate + H+ + NADPH  (cytosol)
   Genes: WP_090991523.1

12. Acetylornithine transaminase, EC 2.6.1.11
   N2-Acetyl-L-ornithine + 2-Oxoglutarate <=> N-Acetyl-L-glutamate 5-semialdehyde + L-Glutamate  (cytosol)
   Genes: WP_090994119.1

13. N-acetylornithine deacetylase
   N-Acetyl-L-glutamate 5-semialdehyde + H2O => Acetate + L-Glutamate 5-semialdehyde  (cytosol)
   Genes: WP_090992040.1

14. Pyrroline-5-carboxylate reductase, EC 1.5.1.2
   1-Pyrroline-5-carboxylate + 2 H+ + NADPH => NADP+ + L-Proline  (cytosol)
   Genes: WP_090991526.1

15. Proline dehydrogenase, EC 1.5.99.8
   FAD + L-Proline => 1-Pyrroline-5-carboxylate + FADH2 + H+  (cytosol)
   Genes: WP_090992458.1 or WP_090993161.1

16. Pyrroline-5-carboxylate reductase(nadh), EC 1.5.99.8
   1-Pyrroline-5-carboxylate + 2 H+ + NADH => NAD+ + L-Proline  (cytosol)
   Genes: WP_090991526.1

17. Carbamoyl-phosphate synthase (glutamine-hydrolysing), EC 6.3.5.5
   2 ATP + L-Glutamine + H2O + Bicarbonate => 2 ADP + Carbamoyl phosphate + L-Glutamate + 2 H+ + Phosphate  (cytosol)
   Genes: WP_090992850.1 or WP_090993907.1 or (WP_090992850.1 and WP_090993907.1)

18. Putrescine Transaminase, EC 2.6.1.82
   2-Oxoglutarate + Putrescine => 4-Aminobutanal + L-Glutamate  (cytosol)
   Genes: WP_090994119.1

19. Aminobutyraldehyde dehydrogenase, EC 1.2.1.3
   4-Aminobutanal + H2O + NAD+ => 4-Aminobutanoate + 2 H+ + NADH  (cytosol)
   Genes: WP_090993634.1

20. 4-aminobutyrate transaminase, EC 2.6.1.19
   4-Aminobutanoate + 2-Oxoglutarate => L-Glutamate + Succinic semialdehyde  (cytosol)
   Genes: WP_090992113.1

21. Gamma-hydroxybutyrate dehydrogenase (NADH), EC 1.1.1.61
   H+ + NADH + Succinic semialdehyde <=> Gamma-hydroxybutyrate + NAD+  (cytosol)
   Genes: WP_090992994.1

22. Succinate-semialdehyde dehydrogenase (NADP), EC 1.2.1.79
   H2O + NADP+ + Succinic semialdehyde => 2 H+ + NADPH + Succinate  (cytosol)
   Genes: WP_090992458.1

Genes: WP_090992113.1, WP_090993634.1, WP_090992039.1, WP_090992040.1, WP_090994119.1, WP_090991523.1, WP_090994502.1, WP_090991532.1, WP_090991522.1, WP_090992850.1, WP_090993907.1, WP_090992994.1, WP_090991525.1, WP_090992458.1, WP_090992889.1, WP_090993161.1, WP_090991526.1

Subsystem: Arginine and proline metabolism